Organism: Quercus lobata
Source: MapMan bin assignment (PLAZA 5.0)

Genes assigned to this bin (18):
LOC115950808 LOC115987707 LOC115989253 LOC115992421 LOC115995057 LYK2 LYK3 LYK4 QL01p021047 QL02p016309 QL05p022931 QL05p072081 QL05p072168 QL08p031253 QL08p031262 QL08p031311 QL08p055175 QL12p001267

MapMan bin: Protein modification > phosphorylation > TKL protein kinase superfamily > protein kinase (LysM)
Identifier: 18.4.1.21
Parent bin: Protein modification > phosphorylation > TKL protein kinase superfamily
